Thiamine diphosphate biosynthesis in Rickenella mellea

Class: Cofactor biosynthesis. Proteins placed by automatic annotation (unreviewed entries).

Sub-pathway: thiamine diphosphate from thiamine
Step 1 of 1: thiamine diphosphokinase (EC 2.7.6.2). Genes: BD410DRAFT_764960 (A0A4Y7QEI8)
  thiamine + ATP = thiamine diphosphate + AMP + H(+) [RHEA:11576]

Sub-pathway: thiamine phosphate from 4-amino-2-methyl-5-diphosphomethylpyrimidine and 4-methyl-5-(2-phosphoethyl)-thiazole
Step 1 of 1: thiamine phosphate synthase (EC 2.5.1.3); hydroxyethylthiazole kinase (EC 2.7.1.50). Genes: BD410DRAFT_827186 (A0A4Y7Q986)
  4-methyl-5-(2-phosphooxyethyl)-thiazole + 4-amino-2-methyl-5-(diphosphooxymethyl)pyrimidine + H(+) = thiamine phosphate + diphosphate [RHEA:22328]
  2-(2-carboxy-4-methylthiazol-5-yl)ethyl phosphate + 4-amino-2-methyl-5-(diphosphooxymethyl)pyrimidine + 2 H(+) = thiamine phosphate + CO2 + diphosphate [RHEA:47848]
  2-[(2R,5Z)-2-carboxy-4-methylthiazol-5(2H)-ylidene]ethyl phosphate + 4-amino-2-methyl-5-(diphosphooxymethyl)pyrimidine + 2 H(+) = thiamine phosphate + CO2 + diphosphate [RHEA:47844]
  5-(2-hydroxyethyl)-4-methylthiazole + ATP = 4-methyl-5-(2-phosphooxyethyl)-thiazole + ADP + H(+) [RHEA:24212]
